IMP biosynthesis via de novo pathway in Euroglyphus maynei

Class: Purine metabolism. Proteins placed by automatic annotation (unreviewed entries).

Sub-pathway: 5-amino-1-(5-phospho-D-ribosyl)imidazole from N(2)-formyl-N(1)-(5-phospho-D-ribosyl)glycinamide
Step 2 of 2: phosphoribosylformylglycinamidine cyclo-ligase (EC 6.3.3.1); phosphoribosylamine--glycine ligase (EC 6.3.4.13); phosphoribosylglycinamide formyltransferase 1 (EC 2.1.2.2). Genes: BLA29_001185 (A0A1Y3BSV6)
  2-formamido-N(1)-(5-O-phospho-beta-D-ribosyl)acetamidine + ATP = 5-amino-1-(5-phospho-beta-D-ribosyl)imidazole + ADP + phosphate + H(+) [RHEA:23032]
  5-phospho-beta-D-ribosylamine + glycine + ATP = N(1)-(5-phospho-beta-D-ribosyl)glycinamide + ADP + phosphate + H(+) [RHEA:17453]
  N(1)-(5-phospho-beta-D-ribosyl)glycinamide + (6R)-10-formyltetrahydrofolate = N(2)-formyl-N(1)-(5-phospho-beta-D-ribosyl)glycinamide + (6S)-5,6,7,8-tetrahydrofolate + H(+) [RHEA:15053]

Sub-pathway: 5-amino-1-(5-phospho-D-ribosyl)imidazole-4-carboxamide from 5-amino-1-(5-phospho-D-ribosyl)imidazole-4-carboxylate
Step 2 of 2: adenylosuccinate lyase (EC 4.3.2.2). Genes: BLA29_001501 (A0A1Y3BK67)
  N(6)-(1,2-dicarboxyethyl)-AMP = fumarate + AMP [RHEA:16853]
  (2S)-2-[5-amino-1-(5-phospho-beta-D-ribosyl)imidazole-4-carboxamido]succinate = 5-amino-1-(5-phospho-beta-D-ribosyl)imidazole-4-carboxamide + fumarate [RHEA:23920]

Sub-pathway: IMP from 5-formamido-1-(5-phospho-D-ribosyl)imidazole-4-carboxamide
Step 1 of 1: IMP cyclohydrolase (EC 3.5.4.10); phosphoribosylaminoimidazolecarboxamide formyltransferase (EC 2.1.2.3). Genes: BLA29_003040 (A0A1Y3AKX8)
  IMP + H2O = 5-formamido-1-(5-phospho-D-ribosyl)imidazole-4-carboxamide [RHEA:18445]
  (6R)-10-formyltetrahydrofolate + 5-amino-1-(5-phospho-beta-D-ribosyl)imidazole-4-carboxamide = 5-formamido-1-(5-phospho-D-ribosyl)imidazole-4-carboxamide + (6S)-5,6,7,8-tetrahydrofolate [RHEA:22192]
  10-formyldihydrofolate + 5-amino-1-(5-phospho-beta-D-ribosyl)imidazole-4-carboxamide = 5-formamido-1-(5-phospho-D-ribosyl)imidazole-4-carboxamide + 7,8-dihydrofolate [RHEA:59144]

Not placed at a step:
Other members. Genes: BLA29_003046 (A0A1Y3AMK3)
